Fatty acid beta-oxidation in Algoriphagus ornithinivorans

Class: Lipid metabolism. Proteins placed by automatic annotation (unreviewed entries).

Member: 3-hydroxyacyl-CoA dehydrogenase (EC 1.1.1.35). Genes: SAMN04488519_105147 (A0A1I5G119)
  a (3S)-3-hydroxyacyl-CoA + NAD(+) = a 3-oxoacyl-CoA + NADH + H(+) [RHEA:22432]
